# Cyanoamino acid metabolism - Staphylococcus chromogenes
KEGG pathway schr00460
Organism: Staphylococcus chromogenes (Prokaryotes > Bacteria > Bacilli > Staphylococcus)
Projected from a reference pathway through KEGG orthologs, so not all of it need apply to this organism.
Class: Metabolism > Metabolism of other amino acids

Reactions
* Formamide => Ammonia. Formamide + H2O <=> Formate + Ammonia (R00524, EC 3.5.1.49). Catalysed by formamidase: DWB92_09265.
* L-Asparagine => L-Aspartate. L-Asparagine + H2O <=> L-Aspartate + Ammonia (R00485, EC 3.5.1.1). Catalysed by L-asparaginase: DWB92_06650.
* 3-Cyano-L-alanine => gamma-Glutamyl-beta-cyanoalanine. 3-Cyano-L-alanine + L-Glutamate <=> gamma-Glutamyl-beta-cyanoalanine + H2O (R03970, EC 2.3.2.2). Catalysed by gamma-glutamyltranspeptidase / glutathione hydrolase: DWB92_01305.
* 3-Aminopropiononitrile => gamma-Glutamyl-beta-aminopropiononitrile. 3-Aminopropiononitrile + L-Glutamate <=> gamma-Glutamyl-beta-aminopropiononitrile + H2O (R03971, EC 2.3.2.2). Catalysed by gamma-glutamyltranspeptidase / glutathione hydrolase: DWB92_01305.
